Organism: Actinophytocola algeriensis. Proteins placed by automatic annotation (unreviewed entries).

Other members. Genes: FHR82_006640 (A0A7W7QB45), FHR82_008710 (A0A7W7QFL2)

Pathway: phospholipid metabolism (lipid metabolism) in Actinophytocola algeriensis.
